Lipid metabolism > lipid degradation > triacylglycerol lipase activities > monoacylglycerol lipase
Erigeron canadensis, MapMan bin assignment (PLAZA 5.0)

Identifier: 5.7.1.1
Parent bin: Lipid metabolism > lipid degradation > triacylglycerol lipase activities

Genes assigned to this bin (9):
- ECA233G4360
- ECA232G0749
- ECA248G1274
- ECA234G1564
- ECA236G2705
- ECA232G1764
- ECA238G3234
- ECA232G3614
- ECA238G4712
